EMBL GEMs Neptunomonas antarctica S3 22: Fatty Acid Degradation
Organism: Neptunomonas antarctica S3 22
3 reactions and 4 genes.
The model file names no subsystems; reactions are grouped by the subsystem or pathway that their identifiers have in BiGG, VMH, KEGG or MetaCyc, so a group may be only a fragment of its pathway.

1. Acyl-CoA dehydrogenase (butanoyl-CoA) (ACOAD1), EC 1.3.99.2
   Crotonoyl-CoA + H+ + Nicotinamide adenine dinucleotide - reduced → Butanoyl-CoA + Nicotinamide adenine dinucleotide  (cytosol)
   Genes: WP_054341026.1

2. Acyl-CoA dehydrogenase (hexanoyl-CoA) (ACOAD2), EC 1.3.1.44
   H+ + Trans-Hex-2-enoyl-CoA + Nicotinamide adenine dinucleotide - reduced → Hexanoyl-CoA (n-C6:0CoA) + Nicotinamide adenine dinucleotide  (cytosol)
   Genes: WP_054341026.1 or WP_076495992.1

3. Fatty acid  CoA ligase  tetradecanoate (FACOAL140)
   ATP + Coenzyme A + Tetradecanoate (n-C14:0) → AMP + Diphosphate + Tetradecanoyl-CoA (n-C14:0CoA)  (cytosol)
   Genes: WP_054341155.1 or WP_054342016.1

Genes: WP_054341026.1, WP_076495992.1, WP_054341155.1, WP_054342016.1